Photosynthesis > photophosphorylation > photosystem II > photosynthetic acclimation > non-photochemical quenching (NPQ)
Zoysia japonica ssp. nagirizaki, MapMan bin assignment (PLAZA 5.0)

Identifier: 1.1.1.5.3
Parent bin: Photosynthesis > photophosphorylation > photosystem II > photosynthetic acclimation
Child terms with annotated genes: Photosynthesis > photophosphorylation > photosystem II > photosynthetic acclimation > non-photochemical quenching (NPQ) > qE/qZ-type quenching (8); Photosynthesis > photophosphorylation > photosystem II > photosynthetic acclimation > non-photochemical quenching (NPQ) > qH-type antenna quenching (2)

Photosynthesis > photophosphorylation > photosystem II > photosynthetic acclimation > non-photochemical quenching (NPQ) > qE/qZ-type quenching (8):
- Zjn_sc00004.1.g14250.1.sm.mk
- Zjn_sc00009.1.g05190.1.sm.mkhc
- Zjn_sc00013.1.g00930.1.sm.mkhc
- Zjn_sc00014.1.g00860.1.sm.mkhc
- Zjn_sc00034.1.g05740.1.sm.mkhc
- Zjn_sc00058.1.g01370.1.sm.mkhc
- Zjn_sc00071.1.g00890.1.sm.mk
- Zjn_sc00142.1.g00460.1.sm.mkhc

Photosynthesis > photophosphorylation > photosystem II > photosynthetic acclimation > non-photochemical quenching (NPQ) > qH-type antenna quenching (2):
Zjn_sc00002.1.g03780.1.am.mkhc, Zjn_sc00004.1.g10580.1.sm.mk
